One subsystem of AGORA2 Herbaspirillum huttiense AU6965 10 3, a genome-scale metabolic model of Herbaspirillum huttiense AU6965 10 3, version 2.01: 11 reactions and 10 genes.
Reactions are grouped by the subsystem they have in other AGORA2 strains.

- 1-Pyrroline-5-carboxylate + 2 H2O + NAD+ → L-glutamate + H+ + NADH in the cytoplasm. 1-pyrroline-5-carboxylate dehydrogenase (EC 1.5.1.12), encoded by Herbaspirillum_huttiense_AU6965_10_3__.RAST.CDS.3162. MetaNetX MNXR69619.
- 4-Aminobutanoate + 2-Oxoglutarate ⇌ L-glutamate + Succinic semialdehyde in the cytoplasm. 4-aminobutyrate transaminase (EC 2.6.1.19), encoded by Herbaspirillum_huttiense_AU6965_10_3__.RAST.CDS.3803. MetaNetX MNXR30569.
- 2-Oxoglutarate + L-alanine ⇌ L-glutamate + Pyruvate in the cytoplasm. L-Alanine Transaminase (EC 2.6.1.2), no gene assigned. Rhea 19456; KEGG R00258; MetaNetX MNXR95698.
- ATP + L-glutamate + Ammonium → ADP + L-glutamine + H+ + phosphate in the cytoplasm. Glutamine Synthetase (EC 6.3.1.2), encoded by Herbaspirillum_huttiense_AU6965_10_3__.RAST.CDS.2496. Rhea 16172; KEGG R00253; MetaNetX MNXR100024.
- L-glutamine + H2O → L-glutamate + Ammonium in the cytoplasm. glutaminase (EC 1.4.1.13, 1.4.7.1, 3.5.1.2, 3.5.1.38, 4.3.3.6, 6.3.4.2, 6.3.5.2, 6.3.5.4, 6.3.5.5), encoded by Herbaspirillum_huttiense_AU6965_10_3__.RAST.CDS.1482 or Herbaspirillum_huttiense_AU6965_10_3__.RAST.CDS.829. Rhea 15892; KEGG R00256; MetaNetX MNXR100030.
- L-glutamate + H2O + NAD+ → 2-Oxoglutarate + H+ + NADH + Ammonium in the cytoplasm. glutamate dehydrogenase (NAD) (EC 1.4.1.4), encoded by Herbaspirillum_huttiense_AU6965_10_3__.RAST.CDS.3636. MetaNetX MNXR82979.
- 2-Oxoglutarate + D-alanine ⇌ D-Glutamate + Pyruvate in the cytoplasm. D-alanine transaminase (EC 2.6.1.21), encoded by Herbaspirillum_huttiense_AU6965_10_3__.RAST.CDS.5082. MetaNetX MNXR629.
- D-Glutamate ⇌ L-glutamate in the cytoplasm. glutamate racemase (EC 5.1.1.3), encoded by Herbaspirillum_huttiense_AU6965_10_3__.RAST.CDS.427. MetaNetX MNXR31606.
- L-glutamate + H2O + NADP+ ⇌ 2-Oxoglutarate + H+ + NADPH + Ammonium in the cytoplasm. glutamate dehydrogenase (NADP) (EC 1.4.1.4), encoded by Herbaspirillum_huttiense_AU6965_10_3__.RAST.CDS.3636. MetaNetX MNXR82980.
- 2 L-glutamate + NADP+ ⇌ 2-Oxoglutarate + L-glutamine + H+ + NADPH in the cytoplasm. L-Glutamate:NADP+ oxidoreductase (transaminating) (EC 1.4.1.13), encoded by Herbaspirillum_huttiense_AU6965_10_3__.RAST.CDS.4913 and Herbaspirillum_huttiense_AU6965_10_3__.RAST.CDS.4914. MetaNetX MNXR31609.
- L-Glutamate 5-semialdehyde + H2O + NAD+ → L-glutamate + 2 H+ + NADH in the cytoplasm. 1-pyrroline-5-carboxylate dehydrogenase (EC 1.5.1.12), encoded by Herbaspirillum_huttiense_AU6965_10_3__.RAST.CDS.3162. MetaNetX MNXR32297.

Genes: Herbaspirillum_huttiense_AU6965_10_3__.RAST.CDS.3803, Herbaspirillum_huttiense_AU6965_10_3__.RAST.CDS.5082, Herbaspirillum_huttiense_AU6965_10_3__.RAST.CDS.2496, Herbaspirillum_huttiense_AU6965_10_3__.RAST.CDS.3636, Herbaspirillum_huttiense_AU6965_10_3__.RAST.CDS.1482, Herbaspirillum_huttiense_AU6965_10_3__.RAST.CDS.829, Herbaspirillum_huttiense_AU6965_10_3__.RAST.CDS.4913, Herbaspirillum_huttiense_AU6965_10_3__.RAST.CDS.4914, Herbaspirillum_huttiense_AU6965_10_3__.RAST.CDS.427, Herbaspirillum_huttiense_AU6965_10_3__.RAST.CDS.3162

Subsystem: Glutamate metabolism